Pathway: Lipoic acid metabolism - Prevotella nigrescens
KEGG pathway pni00785
Organism: Prevotella nigrescens (Prokaryotes > Bacteria > Bacteroidota > Prevotella)
Derived from the reference map by orthology, which does not show that the pathway is active here.
Only part of this genome's gene assignments is listed here.
Class: Metabolism > Metabolism of cofactors and vitamins

Glycine cleavage system (module M00621, complete in this genome)
(1) Glycine + Lipoylprotein <=> [Protein]-S8-aminomethyldihydrolipoyllysine + CO2 (R03425, EC 1.4.4.2). Catalysed by glycine cleavage system P protein (glycine dehydrogenase) subunit 1: gcvPA (J5A59_08800); glycine cleavage system P protein (glycine dehydrogenase) subunit 2: gcvPB (J5A59_08795).
(2) [Protein]-S8-aminomethyldihydrolipoyllysine + Tetrahydrofolate <=> Dihydrolipoylprotein + 5,10-Methylenetetrahydrofolate + Ammonia (R04125, EC 2.1.2.10). Catalysed by glycine cleavage system T protein (aminomethyltransferase): gcvT (J5A59_08810).
(3) Dihydrolipoylprotein <=> Lipoylprotein. Dihydrolipoylprotein + NAD+ <=> Lipoylprotein + NADH + H+ (R03815, EC 1.8.1.4). Catalysed by dihydrolipoyl dehydrogenase: lpdA (J5A59_08790).
(4) From the substrate of step 2: Glycine + Tetrahydrofolate => Ammonia + 5,10-Methylenetetrahydrofolate. Glycine + Tetrahydrofolate + NAD+ <=> 5,10-Methylenetetrahydrofolate + Ammonia + CO2 + NADH + H+ (R01221, EC 1.4.1.27). Catalysed by glycine cleavage system P protein (glycine dehydrogenase) subunit 1: gcvPA; glycine cleavage system P protein (glycine dehydrogenase) subunit 2: gcvPB; dihydrolipoyl dehydrogenase: lpdA; glycine cleavage system T protein (aminomethyltransferase): gcvT; glycine cleavage system H protein: gcvH (J5A59_08805).

Further reactions
* Enzyme N6-(dihydrolipoyl)lysine <=> Enzyme N6-(lipoyl)lysine. Enzyme N6-(dihydrolipoyl)lysine + NAD+ <=> Enzyme N6-(lipoyl)lysine + NADH + H+ (R07618, EC 1.8.1.4). Catalysed by dihydrolipoyl dehydrogenase: lpdA.

Modules complete in this genome
* Glycine cleavage system (M00621)
* Pyruvate oxidation, pyruvate => acetyl-CoA (M00307)
